MapMan bin: Phytohormone action > brassinosteroid > perception and signal transduction > receptor complex > co-receptor protein kinase (BAK/SERK)
Species: Lonicera japonica
Database: MapMan bin assignment (PLAZA 5.0)
Identifier: 11.3.2.1.2
Parent bin: Phytohormone action > brassinosteroid > perception and signal transduction > receptor complex

Genes assigned to this bin (1):
- Lj9C318G10
